One subsystem of EMBL GEMs Geodermatophilus saharensis DSM 45423, a genome-scale metabolic model of Geodermatophilus saharensis DSM 45423: 48 reactions and 1 gene.
The model file names no subsystems; reactions are grouped by the subsystem or pathway that their identifiers have in BiGG, VMH, KEGG or MetaCyc, so a group may be only a fragment of its pathway.

1. 23cAMP transport via diffusion (extracellular to periplasm)
   2',3'-Cyclic AMP [extracellular space] <-> 2',3'-Cyclic AMP [periplasm]

2. 23cCMP transport via diffusion (extracellular to periplasm)
   2',3'-Cyclic CMP [extracellular space] <-> 2',3'-Cyclic CMP [periplasm]

3. 23cGMP transport via diffusion (extracellular to periplasm)
   2',3'-Cyclic GMP [extracellular space] <-> 2',3'-Cyclic GMP [periplasm]

4. 23cUMP transport via diffusion (extracellular to periplasm)
   2',3'-Cyclic UMP [extracellular space] <-> 2',3'-Cyclic UMP [periplasm]

5. 3 hydroxyphenylacetic acid transport via diffusion extracellular to periplasm
   3 Hydroxyphenylacetic acid [extracellular space] <-> 3 Hydroxyphenylacetic acid [periplasm]
   Genes: WP_089402415.1

6. LalaDgluMdap (tripeptide) transport via diffusion (extracellular to periplasm)
   L-alanine-D-glutamate-meso-2,6-diaminoheptanedioate [extracellular space] <-> L-alanine-D-glutamate-meso-2,6-diaminoheptanedioate [periplasm]

7. AMP transport via diffusion (extracellular to periplasm)
   AMP [extracellular space] <-> AMP [periplasm]

8. GlcNAc-anhMurNAc transport via diffusion (extracellular to periplasm)
   N-Acetyl-D-glucosamine(anhydrous)N-Acetylmuramic acid [extracellular space] <-> N-Acetyl-D-glucosamine(anhydrous)N-Acetylmuramic acid [periplasm]

9. L-aspartate transport via diffusion (extracellular to periplasm)
   L-Aspartate [extracellular space] <-> L-Aspartate [periplasm]

10. Calcium (Ca+2) transport via diffusion (extracellular to periplasm), EC 3.6.3.8
   Calcium [extracellular space] <-> Calcium [periplasm]

11. L-Cysteinylglycine transport via diffusion (extracellular to periplasm)
   Cys-Gly [extracellular space] <-> Cys-Gly [periplasm]

12. Citrate transport via diffusion (extracellular to periplasm)
   Citrate [extracellular space] <-> Citrate [periplasm]

13. Cellobiose transport transport via diffusion extracellular to periplasm
   Cellobiose [extracellular space] <-> Cellobiose [periplasm]
   Genes: WP_089402415.1

14. Cellobiose transport via permease
   Cellobiose [periplasm] -> Cellobiose [cytosol]

15. Chloride (Cl-1) transport via diffusion (extracellular to periplasm)
   Chloride [extracellular space] <-> Chloride [periplasm]

16. CMP transport via diffusion (extracellular to periplasm)
   CMP [extracellular space] <-> CMP [periplasm]

17. DAMP transport via diffusion (extracellular to periplasm)
   DAMP [extracellular space] <-> DAMP [periplasm]

18. D-arabinose transport via diffusion (extracellular to periplasm)
   D Arabinose [extracellular space] <-> D Arabinose [periplasm]
   Genes: WP_089402415.1

19. Decanoate transport via diffusion (extracellular to periplasm)
   Decanoate (n-C10:0) [extracellular space] <-> Decanoate (n-C10:0) [periplasm]

20. DCMP transport via diffusion (extracellular to periplasm)
   DCMP [extracellular space] <-> DCMP [periplasm]

21. DGMP transport via diffusion (extracellular to periplasm)
   DGMP [extracellular space] <-> DGMP [periplasm]

22. Deoxyguanosine transport via diffusion (extracellular to periplasm)
   Deoxyguanosine [extracellular space] <-> Deoxyguanosine [periplasm]

23. DTMP transport via diffusion (extracellular to periplasm)
   DTMP [extracellular space] <-> DTMP [periplasm]

24. Iron (II) transport via diffusion (extracellular to periplasm)
   Fe2+ [extracellular space] <-> Fe2+ [periplasm]

25. D-fructose transport via diffusion (extracellular to periplasm)
   D-Fructose [extracellular space] <-> D-Fructose [periplasm]

26. Glycero-3-phosphoethanolamine transport via diffusion (extracellular to periplasm)
   Sn-Glycero-3-phosphoethanolamine [extracellular space] <-> Sn-Glycero-3-phosphoethanolamine [periplasm]

27. Glucose transport via diffusion (extracellular to periplasm)
   D-Glucose [extracellular space] <-> D-Glucose [periplasm]

28. D-glucuronat transport via diffusion (extracellular to periplasm)
   D-Glucuronate [extracellular space] <-> D-Glucuronate [periplasm]

29. GMP transport via diffusion (extracellular to periplasm)
   GMP [extracellular space] <-> GMP [periplasm]

30. H2O transport via diffusion (extracellular to periplasm)
   H2O [extracellular space] <-> H2O [periplasm]
   Genes: none (spontaneous)

31. IMP transport via diffusion (extracellular to periplasm)
   IMP [extracellular space] <-> IMP [periplasm]

32. Inositol transport via diffusion (extracellular to periplasm)
   Myo-Inositol [extracellular space] <-> Myo-Inositol [periplasm]

33. L-lysine transport via diffusion (extracellular to periplasm)
   L-Lysine [extracellular space] <-> L-Lysine [periplasm]

34. Magnesium (Mg+2) transport via diffusion (extracellular to periplasm)
   Magnesium [extracellular space] <-> Magnesium [periplasm]

35. Ammonia transport via diffusion (extracellular to periplasm)
   Ammonium [extracellular space] <-> Ammonium [periplasm]
   Genes: none (spontaneous)

36. Octanoate transport via diffusion (extracellular to periplasm)
   Octanoate (n-C8:0) [extracellular space] <-> Octanoate (n-C8:0) [periplasm]

37. L-Prolinylglycine transport via diffusion (extracellular to periplasm)
   L-Prolinylglycine [extracellular space] <-> L-Prolinylglycine [periplasm]

38. Raffinose transport transport via diffusion extracellular to periplasm
   Raffinose [extracellular space] <-> Raffinose [periplasm]
   Genes: WP_089402415.1

39. Ribose transport via diffusion (extracellular to periplasm)
   D-Ribose [extracellular space] <-> D-Ribose [periplasm]

40. Shikimate transport via diffusion (extracellular to periplasm)
   Shikimate [extracellular space] <-> Shikimate [periplasm]

41. Succinate transport via diffusion (extracellular to periplasm)
   Succinate [extracellular space] <-> Succinate [periplasm]

42. Sucrose transport transport via diffusion (extracellular to periplasm)
   Sucrose [extracellular space] <-> Sucrose [periplasm]

43. L-threonine transport via diffusion (extracellular to periplasm)
   L-Threonine [extracellular space] <-> L-Threonine [periplasm]

44. UMP transport via diffusion (extracellular to periplasm)
   UMP [extracellular space] <-> UMP [periplasm]

45. Uracil transport via diffusion (extracellular to periplasm)
   Uracil [extracellular space] <-> Uracil [periplasm]

46. XMP transport via diffusion (extracellular to periplasm)
   Xanthosine 5'-phosphate [extracellular space] <-> Xanthosine 5'-phosphate [periplasm]

47. Xanthosine transport via diffusion (extracellular to periplasm)
   Xanthosine [extracellular space] <-> Xanthosine [periplasm]

48. Zinc (Zn+2) transport via diffusion (extracellular to periplasm)
   Zinc [extracellular space] <-> Zinc [periplasm]

Subsystem: Transport, Outer Membrane Porin